Pathway: Ribosome - Tigriopus californicus (tidepool copepod)
KEGG pathway tcf03010
Organism: Tigriopus californicus (tidepool copepod) (Eukaryotes > Animals > other Arthropods > Crustaceans)
Projected from a reference pathway through KEGG orthologs, so not all of it need apply to this organism.
Only part of this genome's gene assignments is listed here.
Class: Genetic Information Processing > Translation

Genes
* 131892533: small subunit 18S ribosomal RNA [K01979]
* 131892529: large subunit 28S/25S ribosomal RNA [K01982]
* mRpL1 (131877583): large subunit ribosomal protein L1 [K02863]
* mRpL10 (131885445): large subunit ribosomal protein L10 [K02864]
* RpL10Ab (131887909): large subunit ribosomal protein L10Ae [K02865]
* RpL10 (131886162): large subunit ribosomal protein L10e [K02866]
* RpL11 (131888814): large subunit ribosomal protein L11e [K02868]
* RpL12 (131884321): large subunit ribosomal protein L12e [K02870]
* RpL13A (131889601): large subunit ribosomal protein L13Ae [K02872]
* mRpL14 (131888381): large subunit ribosomal protein L14 [K02874]
* RpL14 (131885826): large subunit ribosomal protein L14e [K02875]
* mRpL15 (131885307): large subunit ribosomal protein L15 [K02876]
* RpL15 (131879726): large subunit ribosomal protein L15e [K02877]
* mRpL16 (131876944): large subunit ribosomal protein L16 [K02878]
* mRpL17 (131879252): large subunit ribosomal protein L17 [K02879]
* RpL17 (131878948): large subunit ribosomal protein L17e [K02880]
* mRpL18 (131877705): large subunit ribosomal protein L18 [K02881]
* RpL18A (131893505): large subunit ribosomal protein L18Ae [K02882]
* RpL18 (131893611): large subunit ribosomal protein L18e [K02883]
* RpL19 (131886368): large subunit ribosomal protein L19e [K02885]
* mRpL2 (131886251): large subunit ribosomal protein L2 [K02886]
* mRpL20 (131880167): large subunit ribosomal protein L20 [K02887]
* mRpL21 (131878625): large subunit ribosomal protein L21 [K02888]
* RpL21 (131878565): large subunit ribosomal protein L21e [K02889]
* mRpL22 (131885875): large subunit ribosomal protein L22 [K02890]
* mRpL23 (131877407): large subunit ribosomal protein L23 [K02892]
* RpL23A (131886353): large subunit ribosomal protein L23Ae [K02893]
* RpL23 (131883621): large subunit ribosomal protein L23e [K02894]
* mRpL24 (131876868): large subunit ribosomal protein L24 [K02895]
* RpL26 (131880197): large subunit ribosomal protein L26e [K02898]
* mRpL27 (131884069): large subunit ribosomal protein L27 [K02899]
* RpL27A (131885869): large subunit ribosomal protein L27Ae [K02900]
* RpL27 (131892698): large subunit ribosomal protein L27e [K02901]
* mRpL28 (131887177): large subunit ribosomal protein L28 [K02902]
* RpL28 (131881437): large subunit ribosomal protein L28e [K02903]
* mRpL3 (131885738): large subunit ribosomal protein L3 [K02906]
* RpL30 (131887861): large subunit ribosomal protein L30e [K02908]
* RpL31 (131878609): large subunit ribosomal protein L31e [K02910]
* mRpL32 (131884491): large subunit ribosomal protein L32 [K02911]
* RpL32 (131889722): large subunit ribosomal protein L32e [K02912]
* 131892052: large subunit ribosomal protein L34e [K02915]
* mRpL35 (131886241): large subunit ribosomal protein L35 [K02916]
* RpL35A (131879865): large subunit ribosomal protein L35Ae [K02917]
* RpL35 (131888965): large subunit ribosomal protein L35e [K02918]
* RpL37A (131882828): large subunit ribosomal protein L37Ae [K02921]
* RpL37a (131893486): large subunit ribosomal protein L37e [K02922]
* RpL3 (131888607): large subunit ribosomal protein L3e [K02925]
* mRpL4 (131891620): large subunit ribosomal protein L4 [K02926]
* 131883812: ubiquitin-like [K02927]
* RpL40 (131885231): ubiquitin-ribosomal protein eL40 fusion protein [K02927]
* RpL36A (131877400): large subunit ribosomal protein L44e [K02929]
* RpL4 (131881252): large subunit ribosomal protein L4e [K02930]
* RpL6 (131886927): large subunit ribosomal protein L6e [K02934]
* RpL7A (131889558): large ribosomal subunit protein eL8-like [K02936]
* RpL7 (131880377): large subunit ribosomal protein L7e [K02937]
* RpL8 (131877055): large subunit ribosomal protein L8e [K02938]
* mRpL9 (131878060): large subunit ribosomal protein L9 [K02939]
* RpL9 (131877857): large subunit ribosomal protein L9e [K02940]
* RpLP0 (131886270): large subunit ribosomal protein LP0 [K02941]
* RpLP1 (131883296): large subunit ribosomal protein LP1 [K02942]
* mRpS11 (131888648): small subunit ribosomal protein S11 [K02948]
* RpS11 (131889280): small subunit ribosomal protein S11e [K02949]
* 131889109: small subunit ribosomal protein S12 [K02950]
* RpS12 (131886216): small subunit ribosomal protein S12e [K02951]
* RpS13 (131885618): small subunit ribosomal protein S13e [K02953]
* mRpS14 (131893014): small subunit ribosomal protein S14 [K02954]
* 131891943: small subunit ribosomal protein S14e [K02955]
* bonsai (131893110): small subunit ribosomal protein S15 [K02956]
* 131886445: small subunit ribosomal protein S15Ae [K02957]
* RpS15 (131888458): small subunit ribosomal protein S15e [K02958]
* mRpS16 (131878949): small subunit ribosomal protein S16 [K02959]
* RpS16 (131886225): small subunit ribosomal protein S16e [K02960]
* mRpS17 (131879226): small subunit ribosomal protein S17 [K02961]
* RpS17 (131889151): small subunit ribosomal protein S17e [K02962]
* mRpS18C (131881300): small subunit ribosomal protein S18 [K02963]
* RpS18 (131882236): small subunit ribosomal protein S18e [K02964]
* mRpS2 (131889771): small subunit ribosomal protein S2 [K02967]
* RpS20 (131889234): small subunit ribosomal protein S20e [K02969]
* mRpS21 (131892628): small subunit ribosomal protein S21 [K02970]
* RpS21 (131885508): small subunit ribosomal protein S21e [K02971]
* RpS24 (131891374): small subunit ribosomal protein S24e [K02974]
* 131878596: small subunit ribosomal protein S26e [K02976]
* RpS27A (131892895): ubiquitin-ribosomal protein eS31 fusion protein [K02977]
* RpS27 (131892753): small subunit ribosomal protein S27e [K02978]
* RpS2 (131879931): small subunit ribosomal protein S2e [K02981]
* RpS30 (131882237): small subunit ribosomal protein S30e [K02983]
* 131887608: small ribosomal subunit protein eS1-like [K02984]
* RpS3A (131887776): LOW QUALITY PROTEIN: small ribosomal subunit protein eS1-like [K02984]
* RpS3 (131878335): small subunit ribosomal protein S3e [K02985]
* RpS4 (131891768): small subunit ribosomal protein S4e [K02987]
* mRpS5 (131883277): small subunit ribosomal protein S5 [K02988]
* 131889005: small subunit ribosomal protein S5e [K02989]
* mRpS6 (131884246): small subunit ribosomal protein S6 [K02990]
* RpS6 (131892902): small subunit ribosomal protein S6e [K02991]
* mRpS7 (131877092): small subunit ribosomal protein S7 [K02992]
* RpS7 (131884671): small subunit ribosomal protein S7e [K02993]
* RpS8 (131880536): small subunit ribosomal protein S8e [K02995]
* mRpS9 (131881480): small subunit ribosomal protein S9 [K02996]
* RpS9 (131882647): small subunit ribosomal protein S9e [K02997]
* sta (131881192): small subunit ribosomal protein SAe [K02998]
* Rack1 (131889593): guanine nucleotide-binding protein subunit beta-2-like 1 protein [K14753]
* 131892815: peptidyl-tRNA hydrolase ICT1 (large subunit ribosomal protein L58) [K15033; EC 3.1.1.29]
* mRpS22 (131877719): small subunit ribosomal protein S22 [K17401]
* mRpS23 (131892796): small subunit ribosomal protein S23 [K17402]
* mRpS24 (131877763): small subunit ribosomal protein S24 [K17403]
* mRpS25 (131883620): small subunit ribosomal protein S25 [K17404]
* mRpS26 (131885343): small subunit ribosomal protein S26 [K17405]
* 131885719: small subunit ribosomal protein S27 [K17406]
* mRpS28 (131888949): small subunit ribosomal protein S28 [K17407]
* mRpS30 (131890916): small subunit ribosomal protein S30 [K17409]
* mRpS31 (131893055): small subunit ribosomal protein S31 [K17410]
* mRpS33 (131887978): small subunit ribosomal protein S33 [K17411]
* mRpS34 (131888940): small subunit ribosomal protein S34 [K17412]
* mRpS35 (131890214): small subunit ribosomal protein S35 [K17413]
* mRpL37 (131878367): large subunit ribosomal protein L37 [K17418]
* mRpL38 (131893533): large subunit ribosomal protein L38 [K17419]
* mRpL39 (131885584): large subunit ribosomal protein L39 [K17420]
* mRpL41 (131890270): large subunit ribosomal protein L41 [K17422]
* mRpL42 (131893322): large subunit ribosomal protein L42 [K17423]
* mRpL43 (131880732): large subunit ribosomal protein L43 [K17424]
* mRpL44 (131886064): large subunit ribosomal protein L44 [K17425; EC 3.1.26.-]
* mRpL46 (131887644): large subunit ribosomal protein L46 [K17427]
* mRpL47 (131881503): large subunit ribosomal protein L47 [K17428]
* mRpL48 (131890042): large subunit ribosomal protein L48 [K17429]
* mRpL49 (131884051): large subunit ribosomal protein L49 [K17430]
* mRpL50 (131884227): large subunit ribosomal protein L50 [K17431]
* mRpL54 (131889233): large subunit ribosomal protein L54 [K17435]
* mRpL55 (131877216): large subunit ribosomal protein L55 [K17436]
